One subsystem of EMBL GEMs Halomonas anticariensis FP35 DSM 16096, a genome-scale metabolic model of Halomonas anticariensis FP35 DSM 16096: 24 reactions and 2 genes.
The model file names no subsystems; reactions are grouped by the subsystem or pathway that their identifiers have in BiGG, VMH, KEGG or MetaCyc, so a group may be only a fragment of its pathway.

1. 3 Hydroxyacyl ACPCoA Transacylase
   (R)-3-Hydroxydecanoyl-[acyl-carrier protein] + CoA <-> Acyl carrier protein + (R)-Hydroxydecanoyl-CoA  (cytosol)

2. 3 Hydroxyacyl ACPCoA Transacylase
   (R)-3-Hydroxydodecanoyl-[acyl-carrier protein] + CoA <-> Acyl carrier protein + (R)-3-Hydroxydodecanoyl-CoA  (cytosol)

3. 3 Hydroxyacyl ACPCoA Transacylase
   (R)-3-Hydroxytetradecanoyl-[acyl-carrier protein] + CoA <-> Acyl carrier protein + (R)-3-hydroxytetradecanoyl-coa  (cytosol)

4. 3 Hydroxyacyl ACPCoA Transacylase
   (R)-3-Hydroxyhexanoyl-[acyl-carrier protein] + CoA <-> Acyl carrier protein + (R)-Hydroxyhexanoyl-CoA  (cytosol)

5. 3 Hydroxyacyl ACPCoA Transacylase
   (R)-3-Hydroxyoctanoyl-[acyl-carrier protein] + CoA <-> Acyl carrier protein + (R)-Hydroxyoctanoyl-CoA  (cytosol)

6. PHAPC80
   (R)-Hydroxyoctanoyl-CoA + Medium-chain length Polyhydroxyalkanoate growing. -> CoA + C8:0-Medium-chain length Polyhydroxyalkanoate.  (cytosol)
   Genes: WP_016418121.1

7. DPHAPC80
   CoA + C8:0-Medium-chain length Polyhydroxyalkanoate. -> (R)-Hydroxyoctanoyl-CoA + Medium-chain length Polyhydroxyalkanoate growing.  (cytosol)

8. 3R  3 Hydroxyacyl CoANADP oxidoreductase, EC 1.1.1.36
   3-Oxooctanoyl-CoA + H+ + NADPH <-> NADP+ + (R)-Hydroxyoctanoyl-CoA  (cytosol)
   Genes: WP_016414619.1

9. PHAPC100
   (R)-Hydroxydecanoyl-CoA + Medium-chain length Polyhydroxyalkanoate growing. -> CoA + C10:0-Medium-chain length Polyhydroxyalkanoate.  (cytosol)
   Genes: WP_016418121.1

10. DPHAPC100
   CoA + C10:0-Medium-chain length Polyhydroxyalkanoate. -> (R)-Hydroxydecanoyl-CoA + Medium-chain length Polyhydroxyalkanoate growing.  (cytosol)

11. 3R  3 Hydroxyacyl CoANADP oxidoreductase, EC 1.1.1.36
   3-Oxodecanoyl-CoA + H+ + NADPH <-> NADP+ + (R)-Hydroxydecanoyl-CoA  (cytosol)
   Genes: WP_016414619.1

12. PHAPC120
   (R)-3-Hydroxydodecanoyl-CoA + Medium-chain length Polyhydroxyalkanoate growing. -> CoA + C12:0-Medium-chain length Polyhydroxyalkanoate.  (cytosol)
   Genes: WP_016418121.1

13. DPHAPC120
   CoA + C12:0-Medium-chain length Polyhydroxyalkanoate. -> (R)-3-Hydroxydodecanoyl-CoA + Medium-chain length Polyhydroxyalkanoate growing.  (cytosol)

14. R  Hydroxyacyl CoANADP oxidoreductase
   3-Oxododecanoyl-CoA + H+ + NADPH <-> NADP+ + (R)-3-Hydroxydodecanoyl-CoA  (cytosol)
   Genes: WP_016414619.1

15. PHAPC121
   (R)-Hydroxydodecanoyl-5-en-CoA + Medium-chain length Polyhydroxyalkanoate growing. -> CoA + C12:1-Medium-chain length Polyhydroxyalkanoate.  (cytosol)
   Genes: WP_016418121.1

16. DPHAPC121
   CoA + C12:1-Medium-chain length Polyhydroxyalkanoate. -> (R)-Hydroxydodecanoyl-5-en-CoA + Medium-chain length Polyhydroxyalkanoate growing.  (cytosol)

17. PHAPC140
   (R)-3-hydroxytetradecanoyl-coa + Medium-chain length Polyhydroxyalkanoate growing. -> CoA + C14:0-Medium-chain length Polyhydroxyalkanoate.  (cytosol)
   Genes: WP_016418121.1

18. DPHAPC140
   CoA + C14:0-Medium-chain length Polyhydroxyalkanoate. -> (R)-3-hydroxytetradecanoyl-coa + Medium-chain length Polyhydroxyalkanoate growing.  (cytosol)

19. 3R  3 Hydroxyacyl CoANADP oxidoreductase, EC 1.1.1.36
   3-Oxotetradecanoyl-CoA + H+ + NADPH <-> NADP+ + (R)-3-hydroxytetradecanoyl-coa  (cytosol)
   Genes: WP_016414619.1

20. PHAPC141
   (R)-3-hydroxy-cis-myristol-7-eoyl-CoA + Medium-chain length Polyhydroxyalkanoate growing. -> CoA + C14:1-Medium-chain length Polyhydroxyalkanoate.  (cytosol)
   Genes: WP_016418121.1

21. DPHAPC141
   CoA + C14:1-Medium-chain length Polyhydroxyalkanoate. -> (R)-3-hydroxy-cis-myristol-7-eoyl-CoA + Medium-chain length Polyhydroxyalkanoate growing.  (cytosol)

22. PHAPC60
   (R)-Hydroxyhexanoyl-CoA + Medium-chain length Polyhydroxyalkanoate growing. -> CoA + C6:0-Medium-chain length Polyhydroxyalkanoate  (cytosol)
   Genes: WP_016418121.1

23. DPHAPC60
   CoA + C6:0-Medium-chain length Polyhydroxyalkanoate -> (R)-Hydroxyhexanoyl-CoA + Medium-chain length Polyhydroxyalkanoate growing.  (cytosol)

24. 3R  3 Hydroxyacyl CoANADP oxidoreductase, EC 1.1.1.36
   3-Oxohexanoyl-CoA + H+ + NADPH <-> NADP+ + (R)-Hydroxyhexanoyl-CoA  (cytosol)
   Genes: WP_016414619.1

Subsystem: PHAs Metabolism